Nucleotide Salvage Pathway in Zhongshania aliphaticivorans SM2
Subsystem of EMBL GEMs Zhongshania aliphaticivorans SM2, a genome-scale metabolic model of Zhongshania aliphaticivorans SM2. It holds 66 reactions and 47 genes.
The model file names no subsystems; reactions are grouped by the subsystem or pathway that their identifiers have in BiGG, VMH, KEGG or MetaCyc, so a group may be only a fragment of its pathway.

1. Adenine deaminase, EC 3.5.4.2
   Adenine + H+ + H2O => Hypoxanthine + Ammonium  (cytosol)
   Genes: AZF00_RS15280

2. Hypoxanthine dehydrogenase, EC 1.17.1.4
   H2O + Hypoxanthine + Nicotinamide adenine dinucleotide => H+ + Nicotinamide adenine dinucleotide - reduced + Xanthine  (cytosol)
   Genes: AZF00_RS10580 or AZF00_RS15320

3. Xanthine dehydrogenase, EC 1.17.1.4
   H2O + Nicotinamide adenine dinucleotide + Xanthine => H+ + Nicotinamide adenine dinucleotide - reduced + Urate  (cytosol)
   Genes: AZF00_RS10580 or AZF00_RS15320

4. Xanthine phosphoribosyltransferase, EC 2.4.2.8
   5-Phospho-alpha-D-ribose 1-diphosphate + Xanthine => Diphosphate + Xanthosine 5'-phosphate  (cytosol)
   Genes: gpt

5. Hypoxanthine phosphoribosyltransferase (Hypoxanthine), EC 2.4.2.8
   Hypoxanthine + 5-Phospho-alpha-D-ribose 1-diphosphate => IMP + Diphosphate  (cytosol)
   Genes: gpt

6. Purine-nucleoside phosphorylase (Deoxyinosine), EC 2.4.2.4
   Deoxyinosine + Phosphate <=> 2-Deoxy-D-ribose 1-phosphate + Hypoxanthine  (cytosol)

7. Purine-nucleoside phosphorylase (Deoxyguanosine), EC 2.4.2.4
   Deoxyguanosine + Phosphate <=> 2-Deoxy-D-ribose 1-phosphate + Guanine  (cytosol)

8. Guanine phosphoribosyltransferase, EC 2.4.2.8
   Guanine + 5-Phospho-alpha-D-ribose 1-diphosphate => GMP + Diphosphate  (cytosol)
   Genes: gpt

9. Guanylate kinase (GMP:ATP), EC 2.7.4.8
   ATP + GMP <=> ADP + GDP  (cytosol)
   Genes: gmk

10. Adenylate kinase, EC 2.7.4.3
   AMP + ATP <=> 2 ADP  (cytosol)
   Genes: adk

11. Adenylate cyclase, EC 4.6.1.1
   ATP => CAMP + Diphosphate  (cytosol)
   Genes: AZF00_RS18230 or AZF00_RS00420 or AZF00_RS01010 or AZF00_RS13780

12. 3',5'-cyclic-nucleotide phosphodiesterase, EC 3.1.4.53
   CAMP + H2O => AMP + H+  (cytosol)
   Genes: AZF00_RS04595 or WP_082793628.1

13. Adenosine kinase, EC 2.7.1.74
   Adenosine + ATP => ADP + AMP + H+  (cytosol)
   Genes: AZF00_RS05005

14. ADPribose diphosphatase, EC 3.6.1.13
   ADPribose + H2O => AMP + 2 H+ + Alpha-D-Ribose 5-phosphate  (cytosol)
   Genes: AZF00_RS09045 or AZF00_RS14270 or AZF00_RS00635 or AZF00_RS06300

15. Ap4A synthetase, EC 2.7.7
   2 ATP + H+ => P1,P4-Bis(5'-adenosyl) tetraphosphate + Diphosphate  (cytosol)

16. Ap4A hydrolase, EC 3.6.1.41
   P1,P4-Bis(5'-adenosyl) tetraphosphate + H2O => 2 ADP + 2 H+  (cytosol)
   Genes: AZF00_RS13710

17. ATP amine hydrolysis (spontaneous), EC 3.5.4.18
   ATP + H+ + H2O => ITP + Ammonium  (cytosol)
   Genes: none (spontaneous)

18. Adentylate kinase (ITP)
   AMP + ITP <=> ADP + IDP  (cytosol)

19. Nucleoside-triphosphatase (ITP), EC 3.6.1.5
   H2O + ITP => H+ + IDP + Phosphate  (cytosol)
   Genes: rsgA

20. Nucleoside triphosphate pyrophosphorylase (itp), EC 3.6.1.8
   H2O + ITP => H+ + IMP + Diphosphate  (cytosol)
   Genes: rdgB

21. Cytosine deaminase, EC 3.5.4.1
   Cytosine + H+ + H2O => Ammonium + Uracil  (cytosol)
   Genes: tadA

22. Cytidylate kinase (CMP), EC 2.7.4.25
   ATP + CMP <=> ADP + CDP  (cytosol)
   Genes: cmk

23. Nucleoside-diphosphate kinase (ATP:CDP), EC 2.7.4.6
   ATP + CDP <=> ADP + CTP  (cytosol)
   Genes: ndk

24. Nucleoside-triphosphatase (CTP), EC 3.6.1.5
   CTP + H2O => CDP + H+ + Phosphate  (cytosol)
   Genes: rsgA

25. Ribonucleoside-diphosphate reductase (CDP), EC 1.17.4.1
   CDP + Reduced thioredoxin => DCDP + H2O + Oxidized thioredoxin  (cytosol)
   Genes: trxC or trxA or (AZF00_RS15510 and AZF00_RS15515)

26. Cytidylate kinase (dCMP), EC 2.7.4.25
   ATP + DCMP <=> ADP + DCDP  (cytosol)
   Genes: cmk

27. Nucleoside-diphosphate kinase (ATP:dCDP), EC 2.7.4.6
   ATP + DCDP <=> ADP + DCTP  (cytosol)
   Genes: ndk

28. DCTP deaminase, EC 3.5.4.13
   DCTP + H+ + H2O => DUTP + Ammonium  (cytosol)
   Genes: dcd

29. Nucleoside-diphosphate kinase (ATP:dUDP), EC 2.7.4.6
   ATP + DUDP <=> ADP + DUTP  (cytosol)
   Genes: ndk

30. Nucleoside triphosphate pyrophosphorylase (dctp), EC 3.6.1.65
   DCTP + H2O => DCMP + H+ + Diphosphate  (cytosol)
   Genes: mazG

31. Nucleoside triphosphate pyrophosphorylase (ctp), EC 3.6.1.8
   CTP + H2O => CMP + H+ + Diphosphate  (cytosol)
   Genes: mazG

32. Ribonucleoside triphosphate reductase  CTP, EC 1.17.4.2
   CTP + Reduced thioredoxin => DCTP + H2O + Oxidized thioredoxin  (cytosol)
   Genes: AZF00_RS13340

33. Diguanylate cyclase
   2 GTP => 2 Diphosphate + Cyclic diguanosine monophosphate  (cytosol)
   Genes: AZF00_RS04590 or AZF00_RS04870 or AZF00_RS10760 or AZF00_RS01920 or AZF00_RS14545 or AZF00_RS14550 or AZF00_RS18755 or AZF00_RS00315 or AZF00_RS18365 or WP_081482615.1

34. GTP amine hydrolysis (spontaneous)
   GTP + H+ + H2O => Ammonium + XTP  (cytosol)
   Genes: none (spontaneous)

35. Nucleoside triphosphate pyrophosphorylase (xtp), EC 3.6.1.66
   H2O + XTP => H+ + Diphosphate + Xanthosine 5'-phosphate  (cytosol)
   Genes: rdgB

36. Guanylate cyclase, EC 4.6.1.2
   GTP => 3',5'-Cyclic GMP + Diphosphate  (cytosol)
   Genes: AZF00_RS18230

37. 3',5'-cyclic-nucleotide phosphodiesterase, EC 3.1.4.35
   3',5'-Cyclic GMP + H2O => GMP + H+  (cytosol)
   Genes: WP_082793628.1

38. Linear diguanylate phosphodiesterase
   H2O + 5-Phosphoguanylyl(3->5)guanosine => 2 GMP + H+  (cytosol)

39. Nucleoside-diphosphate kinase (ATP:GDP), EC 2.7.4.6
   ATP + GDP <=> ADP + GTP  (cytosol)
   Genes: ndk

40. Nucleoside-diphosphate kinase (ATP:UDP), EC 2.7.4.6
   ATP + UDP <=> ADP + UTP  (cytosol)
   Genes: ndk

41. Nucleoside triphosphate pyrophosphorylase (utp), EC 3.6.1.8
   H2O + UTP => H+ + Diphosphate + UMP  (cytosol)
   Genes: mazG

42. UMP kinase, EC 2.7.4.4
   ATP + UMP <=> ADP + UDP  (cytosol)
   Genes: cmk or pyrH

43. Ribonucleoside triphosphate reductase  UTP, EC 1.17.4.2
   Reduced thioredoxin + UTP => DUTP + H2O + Oxidized thioredoxin  (cytosol)
   Genes: AZF00_RS13340

44. Nicotinate-nucleotide adenylyltransferase, EC 2.7.7.18
   ATP + H+ + Nicotinate D-ribonucleotide <=> Deamino-NAD+ + Diphosphate  (cytosol)
   Genes: nadD

45. Nucleoside-triphosphatase (GTP), EC 3.6.5.6
   GTP + H2O => GDP + H+ + Phosphate  (cytosol)
   Genes: rsgA

46. Nucleoside triphosphate pyrophosphorylase (gtp), EC 3.6.1.8
   GTP + H2O => GMP + H+ + Diphosphate  (cytosol)
   Genes: mazG or mutT

47. Nucleoside triphosphate pyrophosphorylase (atp), EC 3.6.1.8
   ATP + H2O => AMP + H+ + Diphosphate  (cytosol)
   Genes: mazG

48. Ribonucleoside-diphosphate reductase (ADP), EC 1.17.4.1
   ADP + Reduced thioredoxin => DADP + H2O + Oxidized thioredoxin  (cytosol)
   Genes: trxC or trxA or (AZF00_RS15510 and AZF00_RS15515)

49. Deoxyadenylate kinase, EC 2.7.4.3
   ATP + DAMP <=> ADP + DADP  (cytosol)
   Genes: adk or AZF00_RS13715

50. Nucleoside-diphosphate kinase (ATP:dADP), EC 2.7.4.6
   ATP + DADP <=> ADP + DATP  (cytosol)
   Genes: ndk

51. DATP amine hydrolysis (spontaneous)
   DATP + H+ + H2O => DITP + Ammonium  (cytosol)
   Genes: none (spontaneous)

52. Nucleoside triphosphate pyrophosphorylase (ditp), EC 3.6.1.66
   DITP + H2O => DIMP + H+ + Diphosphate  (cytosol)
   Genes: rdgB

53. 5'-nucleotidase (dIMP)
   DIMP + H2O => Deoxyinosine + Phosphate  (cytosol)

54. Nucleoside triphosphate pyrophosphorylase (datp), EC 3.6.1.19
   DATP + H2O => DAMP + H+ + Diphosphate  (cytosol)
   Genes: mazG

55. Ribonucleoside-diphosphate reductase (GDP), EC 1.17.4.1
   GDP + Reduced thioredoxin => DGDP + H2O + Oxidized thioredoxin  (cytosol)
   Genes: trxC or trxA or (AZF00_RS15510 and AZF00_RS15515)

56. Deoxyguanylate kinase (dGMP:ATP), EC 2.7.4.8
   ATP + DGMP <=> ADP + DGDP  (cytosol)
   Genes: gmk

57. Nucleoside-diphosphate kinase (ATP:dGDP), EC 2.7.4.6
   ATP + DGDP <=> ADP + DGTP  (cytosol)
   Genes: ndk

58. Nucleoside triphosphate pyrophosphorylase (dgtp), EC 3.6.1.19
   DGTP + H2O => DGMP + H+ + Diphosphate  (cytosol)
   Genes: mazG or mutT

59. Ribonucleoside-diphosphate reductase (UDP), EC 1.17.4.1
   Reduced thioredoxin + UDP => DUDP + H2O + Oxidized thioredoxin  (cytosol)
   Genes: trxC or trxA or (AZF00_RS15510 and AZF00_RS15515)

60. Uridylate kinase (dUMP), EC 2.7.4.9
   ATP + DUMP <=> ADP + DUDP  (cytosol)

61. Ribonucleoside triphosphate reductase  ATP, EC 1.17.4.2
   ATP + Reduced thioredoxin => DATP + H2O + Oxidized thioredoxin  (cytosol)
   Genes: AZF00_RS13340

62. Ribonucleoside triphosphate reductase  GTP, EC 1.17.4.2
   GTP + Reduced thioredoxin => DGTP + H2O + Oxidized thioredoxin  (cytosol)
   Genes: AZF00_RS13340

63. Thymidylate synthase, EC 2.1.1.45
   DUMP + 5,10-Methylenetetrahydrofolate => 7,8-Dihydrofolate + DTMP  (cytosol)
   Genes: AZF00_RS16535 or AZF00_RS17230

64. DTMP kinase, EC 2.7.4.9
   ATP + DTMP <=> ADP + DTDP  (cytosol)
   Genes: tmk

65. Nucleoside-diphosphate kinase (ATP:dTDP), EC 2.7.4.6
   ATP + DTDP <=> ADP + DTTP  (cytosol)
   Genes: ndk

66. Nucleoside triphosphate pyrophosphorylase (dttp), EC 3.6.1.19
   DTTP + H2O => DTMP + H+ + Diphosphate  (cytosol)
   Genes: mazG